glyoxylate cycle

Organism: Miscanthus sinensis
Source: MsinensisCyc enzyme list, placed on PMN pathways by enzyme name (computationally predicted pathway/genome database)

Reaction steps:
1. acetyl-CoA + H2O + oxaloacetate => citrate + coenzyme A + H+ (EC 2.3.3.3, 2.3.3.16, 2.3.3.1; CITSYN-RXN)
   enzyme: citrate synthase, encoded by Misin18G018200, Misin18G019300, Misin07G105700, Misin08G094500, Misin08G099800, Misin07G074000
   follows step 6
2. citrate <=> cis-aconitate + H2O (EC 4.2.1.3; ACONITATEDEHYDR-RXN)
   enzyme: aconitase, encoded by Misin11G000200, Misin07G125400, Misin12G000900, Misin02G480600, Misin06G034600, Misin02G282800, MisinT512700, Misin19G235400, Misin01G491200, Misin03G277700, Misin10G078500
3. cis-aconitate + H2O <=> D-threo-isocitrate (EC 4.2.1.3; ACONITATEHYDR-RXN)
   enzyme: aconitase, encoded by Misin11G000200, Misin07G125400, Misin12G000900, Misin02G480600, Misin06G034600, Misin02G282800, MisinT512700, Misin19G235400, Misin01G491200, Misin03G277700, Misin10G078500
4. D-threo-isocitrate => glyoxylate + succinate (EC 4.1.3.1; ISOCIT-CLEAV-RXN)
   enzyme: isocitrate lyase, encoded by Misin04G306500, Misin03G282800
5. acetyl-CoA + H2O + glyoxylate => H+ + (S)-malate + coenzyme A (EC 2.3.3.9; MALSYN-RXN)
   enzyme: malate synthase A, encoded by Misin11G121200, Misin12G126200, Misin13G185900
6. (S)-malate + NAD+ <=> oxaloacetate + NADH + H+ (EC 1.1.1.37; MALATE-DEH-RXN)
   enzyme: malate dehydrogenase, encoded by Misin16G080600, Misin16G242900, Misin06G059700, Misin11G166100, Misin06G234900, MisinT119300, Misin11G220600, Misin12G183800, Misin08G236600, Misin05G273100, Misin05G037600, Misin02G415900, Misin07G302700, Misin02G051600, Misin15G195400, Misin05G037500, MisinT236000, Misin05G251700, Misin05G233400, Misin02G449400, Misin02G199000, Misin01G201500, Misin01G073400, Misin04G147800, Misin04G275200, Misin04G032200, Misin04G292200, Misin13G113800, Misin13G145300, Misin03G269800, Misin13G145200, Misin14G153100, Misin03G345600, Misin06G032000, Misin17G250400, Misin14G098700, Misin06G253000, Misin17G099400, Misin17G084000, Misin06G026800, Misin07G271600, MisinT385600

Genes (64): Misin18G018200, Misin18G019300, Misin07G105700, Misin08G094500, Misin08G099800, Misin07G074000, Misin11G000200, Misin07G125400, Misin12G000900, Misin02G480600, Misin06G034600, Misin02G282800, MisinT512700, Misin19G235400, Misin01G491200, Misin03G277700, Misin10G078500, Misin04G306500, Misin03G282800, Misin11G121200, Misin12G126200, Misin13G185900, Misin16G080600, Misin16G242900, Misin06G059700, Misin11G166100, Misin06G234900, MisinT119300, Misin11G220600, Misin12G183800, Misin08G236600, Misin05G273100, Misin05G037600, Misin02G415900, Misin07G302700, Misin02G051600, Misin15G195400, Misin05G037500, MisinT236000, Misin05G251700, Misin05G233400, Misin02G449400, Misin02G199000, Misin01G201500, Misin01G073400, Misin04G147800, Misin04G275200, Misin04G032200, Misin04G292200, Misin13G113800, Misin13G145300, Misin03G269800, Misin13G145200, Misin14G153100, Misin03G345600, Misin06G032000, Misin17G250400, Misin14G098700, Misin06G253000, Misin17G099400, Misin17G084000, Misin06G026800, Misin07G271600, MisinT385600

Identifier: GLYOXYLATE-BYPASS
Synonyms: glyoxylate bypass; glyoxylate shunt
Pathway class: Generation of Precursor Metabolites and Energy
Part of: superpathway of glyoxylate cycle and fatty acid degradation
Linked pathways: acetyl-CoA -> pyruvate decarboxylation to acetyl CoA; succinate -> Biosynthesis
Evidence in the reference record: experimental

Summary (from the reference record of this pathway):
General Information: The glyoxylate cycle is involved primarily in the conversion of lipids into carbohydrates, which occurs in germinating oil seeds (for an overview, see superpathway of glyoxylate cycle and fatty acid degradation). This pathway is essentially a modified version of the TCA cycle (see TCA cycle II (plants and fungi)) that bypasses those steps in the cycle that lead to a loss of CO2. This pathway uses a two-step bypass (compared to the TCA cycle), which converts D-isocitrate to form succinate and (S)-malate via the formation of glyoxylate. The two enzymes responsible for this bypass are isocitrate lyase (EC 4.1.3.1) and malate synthase (EC 2.3.3.9).
